Mycolic acid biosynthesis - Paraclostridium bifermentans
KEGG pathway pbif00074
Organism: Paraclostridium bifermentans (Prokaryotes > Bacteria > Clostridia > Paraclostridium)
Derived from the reference map by orthology, which does not show that the pathway is active here.
Only part of this genome's gene assignments is listed here.
Class: Metabolism > Lipid metabolism

Mycolic acids are alpha-alkyl, beta-hydroxy long-chain fatty acids, which are essential components of the cell walls of mycobacteria and related bacteria such as Nocardia and Rhodococcus. The structures of mycolic acids are composed of a meromycolic chain and an alpha-branch. Functional groups and carbon chain lengths vary depending on the genus, species and strain levels of bacteria. Corynebacteria also synthesize mycolic acids, called corynomycolic acids, which are shorter and less modified than mycobacterial mycolic acids. In mycobacteria, the biosynthetic pathway starts with de novo synthesis and elongation of fatty acids by FAS I and FAS II, respectively. FAS II products undergo further elongation, desaturation and modification to produce meromycolic acids, while carboxylation of very-long-chain acyl-CoA further elongated by FAS I yields carboxyacyl-CoA (alpha-branch). Mycolic beta-ketoester formed by condensation of the activated meromycolic chain and the carboxylated acyl chain, upon reduction, leads to the mature mycolate, TMM (trehalose monomycolate). Mycolyltransferase (Ag85) then catalyzes the transfer of a mycolate from TMM to the cell wall arabinogalactan and to other TMMs to form mAGP and TDM (trehalose dimycolate), respectively.

## Reactions
* Malonyl-CoA + Acyl-carrier protein => Malonyl-[acyl-carrier protein]. Malonyl-CoA + Acyl-carrier protein <=> CoA + Malonyl-[acyl-carrier protein] (R01626, EC 2.3.1.39). Catalysed by [acyl-carrier-protein] S-malonyltransferase: fabD (KXZ80_12745).
* Apo-[acyl-carrier protein] => Acyl-carrier protein. CoA + Apo-[acyl-carrier protein] <=> Adenosine 3',5'-bisphosphate + Acyl-carrier protein (R01625, EC 2.7.8.7). Catalysed by holo-[acyl-carrier protein] synthase: acpS (KXZ80_01230).
